Phosphatidylglycerol biosynthesis in Congregibacter litoralis KT71

Class: Phospholipid metabolism. Proteins placed by automatic annotation (unreviewed entries).

Sub-pathway: phosphatidylglycerol from CDP-diacylglycerol
Step 2 of 2: phosphatidylglycerophosphatase (EC 3.1.3.27). Genes: KT71_01380 (A4A6E0)
  a 1,2-diacyl-sn-glycero-3-phospho-(1'-sn-glycero-3'-phosphate) + H2O = a 1,2-diacyl-sn-glycero-3-phospho-(1'-sn-glycerol) + phosphate [RHEA:33751]
